L-tryptophan biosynthesis in Roseovarius azorensis

Class: Amino-acid biosynthesis. Proteins placed by automatic annotation (unreviewed entries).

Sub-pathway: L-tryptophan from chorismate
Step 1 of 5: anthranilate synthase (EC 4.1.3.27). Genes: trpE (SAMN05443999_10947, A0A1H7TUV7)
  chorismate + L-glutamine = anthranilate + pyruvate + L-glutamate + H(+) [RHEA:21732]
Step 2 of 5: anthranilate phosphoribosyltransferase (EC 2.4.2.18). Genes: trpD (SAMN05443999_10951, A0A1H7TUC8)
  N-(5-phospho-beta-D-ribosyl)anthranilate + diphosphate = 5-phospho-alpha-D-ribose 1-diphosphate + anthranilate [RHEA:11768]
Step 3 of 5: phosphoribosylanthranilate isomerase (EC 5.3.1.24). Genes: trpF (SAMN05443999_10962, A0A1H7TWT8)
  N-(5-phospho-beta-D-ribosyl)anthranilate = 1-(2-carboxyphenylamino)-1-deoxy-D-ribulose 5-phosphate [RHEA:21540]
Step 4 of 5: indole-3-glycerol-phosphate synthase (EC 4.1.1.48). Genes: trpC (SAMN05443999_10952, A0A1H7TUH3)
  1-(2-carboxyphenylamino)-1-deoxy-D-ribulose 5-phosphate + H(+) = (1S,2R)-1-C-(indol-3-yl)glycerol 3-phosphate + CO2 + H2O [RHEA:23476]
Step 5 of 5: tryptophan synthase (EC 4.2.1.20). Genes: trpB (SAMN05443999_10960, A0A1H7TWB0), trpA (SAMN05443999_11414, A0A1H7W117)
  (1S,2R)-1-C-(indol-3-yl)glycerol 3-phosphate + L-serine = D-glyceraldehyde 3-phosphate + L-tryptophan + H2O [RHEA:10532]
